Methylglyoxal degradation in Desulfurispira natronophila

Class: Secondary metabolite metabolism. Proteins placed by automatic annotation (unreviewed entries).

Sub-pathway: (R)-lactate from methylglyoxal
Step 1 of 2: lactoylglutathione lyase (EC 4.4.1.5). Genes: HNR37_001818 (A0A7W7Y5I7)
  (R)-S-lactoylglutathione = methylglyoxal + glutathione [RHEA:19069]
Step 2 of 2: hydroxyacylglutathione hydrolase (EC 3.1.2.6). Genes: gloB (HNR37_000273, A0A7W8DG30)
  an S-(2-hydroxyacyl)glutathione + H2O = a 2-hydroxy carboxylate + glutathione + H(+) [RHEA:21864]
